Dolichyl-diphosphooligosaccharide biosynthesis

Organism: Lolium perenne
Source: Plant Reactome R-LPR-1119573; GO: oligosaccharide biosynthetic process (GO:0009312)

Inferred computationally, by protein orthology, from the curated rice pathway; names of forms and residue numbers follow that pathway's proteins.

Parent pathway: Carbohydrate metabolism

Steps, following the curated links (steps without a link are placed after those that make their inputs):

1. (mannosyl)8-(N-acetylglucosaminyl)2-diphosphodolichol+dolichyl beta-D-mannosyl phosphate->(mannosyl)9-(N-acetylglucosaminyl)2-diphosphodolichol+dolichyl-phosphate
(mannosyl)8-(N-acetylglucosaminyl)2-diphosphodolichol + dolichyl beta-D-mannosyl phosphate -> (mannosyl)9-(N-acetylglucosaminyl)2-diphosphodolichol + dolichyl-phosphate
Takes place in: cytosol
Enzyme or catalyst: LOC127307269
Leads to: step 2

2. (mannosyl)9-(N-acetylglucosaminyl)2-diphosphodolichol+dolichyl beta-D-glucosyl phosphate->glucosyl-(mannosyl)9-(N-acetylglucosaminyl)2-diphosphodolichol+dolichyl-phosphate
(mannosyl)9-(N-acetylglucosaminyl)2-diphosphodolichol + DbGP -> glucosyl-(mannosyl)9-(N-acetylglucosaminyl)2-diphosphodolichol + dolichyl-phosphate
Takes place in: cytosol
Enzyme or catalyst: LOC127340415
Where:
  DbGP = dolichyl beta-D-glucosyl phosphate
Leads to: step 3

3. glucosyl-(mannosyl)9-(N-acetylglucosaminyl)2-diphosphodolichol+dolichyl beta-D-glucosyl phosphate->(glucosyl)2(mannosyl)9-(N-acetylglucosaminyl)2-diphosphodolichol+dolichyl-phosphate
glucosyl-(mannosyl)9-(N-acetylglucosaminyl)2-diphosphodolichol + DbGP -> (glucosyl)2(mannosyl)9-(N-acetylglucosaminyl)2-diphosphodolichol + dolichyl-phosphate
Takes place in: cytosol
Enzyme or catalyst: LOC127340415

4. mannosyl-(N-acetylglucosaminyl)2-diphosphodolichol+GDP-D-mannose->(mannosyl)2-(N-acetylglucosaminyl)2-diphosphodolichol+GDP
mannosyl-(N-acetylglucosaminyl)2-diphosphodolichol + GDP-Man -> (mannosyl)2-(N-acetylglucosaminyl)2-diphosphodolichol + GDP
Takes place in: cytosol
Enzyme or catalyst: LOC127307269, GDP-Man:Man(1)GlcNAc(2)-PP-Dol alpha-1,3-mannosyltransferase activity (EC 2.4.1.132)
Where:
  GDP-Man = GDP-alpha-D-mannose(2-)
Leads to: step 5

5. (mannosyl)2-(N-acetylglucosaminyl)2-diphosphodolichol+GDP-D-mannose->(mannosyl)3-(N-acetylglucosaminyl)2-diphosphodolichol+GDP
(mannosyl)2-(N-acetylglucosaminyl)2-diphosphodolichol + GDP-Man -> (mannosyl)3-(N-acetylglucosaminyl)2-diphosphodolichol + GDP
Takes place in: cytosol
Enzyme or catalyst: LOC127307269

6. (mannosyl)6-(N-acetylglucosaminyl)2-diphosphodolichol+dolichyl beta-D-mannosyl phosphate->(mannosyl)7-(N-acetylglucosaminyl)2-diphosphodolichol+dolichyl-phosphate
(mannosyl)6-(N-acetylglucosaminyl)2-diphosphodolichol + dolichyl beta-D-mannosyl phosphate -> (mannosyl)7-(N-acetylglucosaminyl)2-diphosphodolichol + dolichyl-phosphate
Takes place in: cytosol
Enzyme or catalyst: LOC127307269

7. UDP-N-acetylglucosamine--dolichyl-phosphate N-acetylglucosaminephosphotransferase
dolichyl-phosphate + UDP-GlcNAc -> N-acetylglucosaminyl-diphosphodolichol + UMP
Takes place in: cytosol
Enzyme or catalyst: KYUSg_chr2.5772, UDP-N-acetylglucosamine-dolichyl-phosphate N-acetylglucosaminephosphotransferase activity (EC 2.7.8.15)
Where:
  UDP-GlcNAc = UDP-N-acetyl-alpha-D-glucosamine(2-)
  UMP = uridine 5'-monophosphate(2-)

Participating genes (3): KYUSg_chr2.5772, LOC127307269, LOC127340415